# Sphingolipid metabolism - Leptospira kirschneri
KEGG pathway lkr00600
Organism: Leptospira kirschneri (Prokaryotes > Bacteria > Spirochaetota > Leptospira)
Genes are placed on KEGG's reference pathway by orthology. The organism may not use every step.
Class: Metabolism > Lipid metabolism

Reactions
  Sphingomyelin => N-Acylsphingosine. Sphingomyelin + H2O <=> N-Acylsphingosine + Choline phosphate (R02541, EC 3.1.4.12). Catalysed by sphingomyelin phosphodiesterase: sph (FH602_07335), sph (FH602_08230), sph (FH602_13075), sph (FH602_13080).
  Digalactosylceramide => Galactosylceramide. Digalactosylceramide + H2O <=> Galactosylceramide + D-Galactose (R04019, EC 3.2.1.22). Catalysed by alpha-galactosidase: FH602_11085.
  alpha-D-Galactosyl-(1->4)-beta-D-galactosyl-(1->4)-beta-D-glucosyl-(1<->1)-ceramide => Lactosylceramide. alpha-D-Galactosyl-(1->4)-beta-D-galactosyl-(1->4)-beta-D-glucosyl-(1<->1)-ceramide + H2O <=> D-Galactose + Lactosylceramide (R03618, EC 3.2.1.22). Catalysed by alpha-galactosidase: FH602_11085.
